Pathway: Cysteine and methionine metabolism - Tateyamaria sp. SN3-11
KEGG pathway tate00270
Organism: Tateyamaria sp. SN3-11 (Prokaryotes > Bacteria > Alphaproteobacteria > Tateyamaria)
Derived from the reference map by orthology, which does not show that the pathway is active here.
Only part of this genome's gene assignments is listed here.
Class: Metabolism > Amino acid metabolism

Cysteine and methionine are sulfur-containing amino acids. Cysteine is synthesized from serine through different pathways in different organism groups. In bacteria and plants, cysteine is converted from serine (via acetylserine) by transfer of hydrogen sulfide. In animals, methionine-derived homocysteine is used as sulfur source and its condensation product with serine (cystathionine) is converted to cysteine. Cysteine is metabolized to pyruvate in multiple routes. Methionine is an essential amino acid, which animals cannot synthesize. In bacteria and plants, methionine is synthesized from aspartate. S-Adenosylmethionine (SAM), synthesized from methionine and ATP, is a methyl group donor in many important transfer reactions including DNA methylation for regulation of gene expression. SAM may also be used to regenerate methionine in the methionine salvage pathway.

Methionine degradation (module M00035, partly present):
1) L-Methionine => S-Adenosyl-L-methionine. Orthophosphate + Diphosphate + S-Adenosyl-L-methionine <=> ATP + L-Methionine + H2O (R00177, EC 2.5.1.6). Catalysed by S-adenosylmethionine synthetase: metK (ACMHLQ_18235).
2) S-Adenosyl-L-methionine => S-Adenosyl-L-homocysteine. Reaction R04858.
3) S-Adenosyl-L-homocysteine => L-Homocysteine. S-Adenosyl-L-homocysteine + H2O <=> Adenosine + L-Homocysteine (R00192, EC 3.13.2.1). Catalysed by adenosylhomocysteinase: ahcY (ACMHLQ_12310).
4) L-Serine + L-Homocysteine => L-Cystathionine. Reaction R01290.

Further reactions:
* L-Cystathionine => L-Homocysteine. L-Cystathionine + H2O <=> L-Homocysteine + Ammonia + Pyruvate (R01286, EC 4.4.1.13). Catalysed by cysteine-S-conjugate beta-lyase: ACMHLQ_15425.
* L-Serine <=> O-Acetyl-L-serine. L-Serine + Acetyl-CoA <=> O-Acetyl-L-serine + CoA (R00586, EC 2.3.1.30). Catalysed by serine O-acetyltransferase: cysE (ACMHLQ_02940).
* S-Adenosyl-L-methionine => N-Acyl-L-homoserine lactone + 5'-Methylthioadenosine. Acyl-[acyl-carrier protein] + S-Adenosyl-L-methionine <=> Acyl-carrier protein + 5'-Methylthioadenosine + N-Acyl-L-homoserine lactone (R08940, EC 2.3.1.184). Catalysed by acyl homoserine lactone synthase: ACMHLQ_01450.
* O-Succinyl-L-homoserine => L-Homocysteine. O-Succinyl-L-homoserine + Hydrogen sulfide <=> L-Homocysteine + Succinate (R01288, EC 2.5.1.-). Catalysed by O-succinylhomoserine sulfhydrylase: metZ (ACMHLQ_04365).
* L-Cysteine <=> Pyruvate. L-Cysteine + H2O <=> Hydrogen sulfide + Pyruvate + Ammonia (R00782, EC 4.4.1.13). Catalysed by cysteine-S-conjugate beta-lyase: ACMHLQ_15425.
* 3-Sulfino-L-alanine => 3-Sulfinylpyruvate. 3-Sulfino-L-alanine + 2-Oxoglutarate <=> 3-Sulfinylpyruvate + L-Glutamate (R02619, EC 2.6.1.1). Catalysed by aspartate aminotransferase: ACMHLQ_04850.
* Mercaptopyruvate => Pyruvate. Mercaptopyruvate + Thioredoxin <=> Hydrogen sulfide + Pyruvate + Thioredoxin disulfide (R03105, EC 2.8.1.2). Catalysed by thiosulfate/3-mercaptopyruvate sulfurtransferase: sseA (ACMHLQ_10395).
* L-Cysteine <=> Mercaptopyruvate. L-Cysteine + 2-Oxoglutarate <=> Mercaptopyruvate + Glutamate (R00896, EC 2.6.1.1). Catalysed by aspartate aminotransferase: ACMHLQ_04850.
* L-Cysteate <=> 3-Sulfopyruvate. L-Cysteate + 2-Oxoglutarate <=> 3-Sulfopyruvate + L-Glutamate (R02433, EC 2.6.1.1). Catalysed by aspartate aminotransferase: ACMHLQ_04850.
* L-Cystine => Thiocysteine. L-Cystine + H2O <=> Pyruvate + Ammonia + Thiocysteine (R02408, EC 4.4.1.13). Catalysed by cysteine-S-conjugate beta-lyase: ACMHLQ_15425.
* (2R)-3-Sulfolactate <=> 3-Sulfopyruvate. (2R)-3-Sulfolactate + NAD+ <=> 3-Sulfopyruvate + NADH + H+ (R07136, EC 1.1.1.37). Catalysed by malate dehydrogenase: mdh (ACMHLQ_07825).

Modules complete in this genome:
* Cysteine biosynthesis, serine => cysteine (M00021)
